Araha.60889s0001 targets
Arabidopsis halleri, PlantRegMap

Method: promoter motif matches that lie in conserved elements or pass the FunTFBS conservation filter

Targets with a functional binding site (FunTFBS) (9):
Araha.0568s0008, Araha.1061s0008, Araha.10736s0002, Araha.13178s0009, Araha.1433s0008, Araha.18004s0010, Araha.26347s0001, Araha.27482s0001, Araha.4197s0011

Targets with a motif in a conserved element (53):
Araha.9540s0007, Araha.2474s0023, Araha.0650s0019, Araha.7767s0004, Araha.3226s0005, Araha.1971s0004, Araha.9274s0001, Araha.13920s0009, Araha.0689s0020, Araha.2163s0003, Araha.7961s0003, Araha.0602s0007, Araha.0437s0008, Araha.5647s0001, Araha.9878s0007, Araha.14107s0002, Araha.0632s0018, Araha.19845s0009, Araha.9925s0013, Araha.9878s0008, Araha.9554s0002, Araha.4254s0002, Araha.14473s0001, Araha.4229s0003, Araha.21147s0008,
Araha.13692s0021, Araha.62897s0002, Araha.4851s0005, Araha.5052s0008, Araha.14088s0003, Araha.12255s0013, Araha.1420s0008, Araha.4092s0014, Araha.5052s0007, Araha.4056s0001, Araha.1084s0046, Araha.7188s0009, Araha.37389s0002, Araha.3205s0001, Araha.7652s0005, Araha.11084s0004, Araha.13825s0002, Araha.5292s0002, Araha.3842s0001, Araha.62897s0003, Araha.3284s0025, Araha.34335s0003, Araha.30806s0001, Araha.27704s0006, Araha.25182s0004,
Araha.32425s0005, Araha.1061s0014, Araha.16901s0001
